One subsystem of Roseitalea-porphyridii (paromita98/RECONSTRUCTION-OF-GENOME-SCALE-METABOLIC-MODEL), a genome-scale metabolic model of Roseitalea porphyridii: 82 reactions and 11 genes.

reaction | equation | compartment | EC | gene rule | PMID
Butanoate:CoA ligase (AMP-forming) | ATP + CoA + Butyrate → PPi + H+ + AMP + Butyryl-CoA | cytosol | 6.2.1.3 | - | -
Palmitate:CoA ligase (AMP-forming) | ATP + CoA + Palmitate → PPi + H+ + AMP + Palmitoyl-CoA | cytosol | 6.2.1.3 | - | -
FACOAL140(ISO) | ATP + CoA + fa1 → PPi + AMP + fa1coa | cytosol | 6.2.1.3 | - | -
FACOAL150(anteiso) | ATP + CoA + fa4 → PPi + AMP + fa4coa | cytosol | 6.2.1.3 | - | -
FACOAL150(ISO) | ATP + CoA + fa3 → PPi + AMP + fa3coa | cytosol | 6.2.1.3 | - | -
FACOAL160(ISO) | ATP + CoA + fa6 → PPi + AMP + fa6coa | cytosol | 6.2.1.3 | - | -
FACOAL170(anteiso) | ATP + CoA + fa12 → PPi + AMP + fa12coa | cytosol | 6.2.1.3 | - | -
FACOAL170(ISO) | ATP + CoA + fa11 → PPi + AMP + fa11coa | cytosol | 6.2.1.3 | - | -
(3R)-3-Hydroxybutanoyl-[acyl-carrier-protein] hydro-lyase | (R)-3-Hydroxybutanoyl-[acyl-carrier protein] → H2O + But-2-enoyl-[acyl-carrier protein] | cytosol | 4.2.1.59, 4.2.1.58, 4.2.1.60, 4.2.1.61 | NZ_CP036532_1_684224_683724 | -
3-hydroxyacyl-[acyl-carrier-protein] dehydratase (n-C4:0) | (R)-3-Hydroxyacyl-[acyl-carrier protein] ⇌ H2O + But-2-enoyl-[acyl-carrier protein] | cytosol | 4.2.1.59, 4.2.1.58, 4.2.1.60, 4.2.1.61 | NZ_CP036532_1_684224_683724 | -
(3R)-3-Hydroxybutanoyl-[acyl-carrier-protein] hydro-lyase | D-3-Hydroxyhexanoyl-[acp] ⇌ H2O + (2E)-Hexenoyl-[acp] | cytosol | 4.2.1.59, 4.2.1.58, 4.2.1.60, 4.2.1.61 | NZ_CP036532_1_441983_443503 or NZ_CP036532_1_684224_683724 or NZ_CP036532_1_918124_916592 | -
(3R)-3-Hydroxypalmitoyl-[acyl-carrier-protein] hydro-lyase | R-3-hydroxypalmitoyl-acyl-carrierprotein- ⇌ H2O + (2E)-Hexadecenoyl-[acp] | cytosol | 4.2.1.59, 4.2.1.58, 4.2.1.60, 4.2.1.61 | NZ_CP036532_1_441983_443503 or NZ_CP036532_1_684224_683724 or NZ_CP036532_1_918124_916592 | -
(3R)-3-Hydroxybutanoyl-[acyl-carrier-protein] hydro-lyase | (R)-3-Hydroxyoctanoyl-[acyl-carrier protein] → H2O + (2E)-Octenoyl-[acp] | cytosol | 4.2.1.59, 4.2.1.58, 4.2.1.60, 4.2.1.61 | NZ_CP036532_1_441983_443503 or NZ_CP036532_1_684224_683724 or NZ_CP036532_1_918124_916592 | -
(3R)-3-Hydroxypalmitoyl-[acyl-carrier-protein] hydro-lyase | HMA ⇌ H2O + (2E)-Tetradecenoyl-[acp] | cytosol | 4.2.1.59, 4.2.1.58, 4.2.1.60, 4.2.1.61 | NZ_CP036532_1_441983_443503 or NZ_CP036532_1_684224_683724 or NZ_CP036532_1_918124_916592 | -
(3R)-3-Hydroxypalmitoyl-[acyl-carrier-protein]:NADP+ oxidoreductase | NADP + R-3-hydroxypalmitoyl-acyl-carrierprotein- ⇌ H+ + NADPH + 3-oxohexadecanoyl-acp | cytosol | 1.1.1.100 | NZ_CP036532_1_1338063_1338797 or NZ_CP036532_1_441983_443503 or NZ_CP036532_1_918124_916592 | -
(3R)-3-Hydroxyhexanoyl-[acyl-carrier-protein]:NADP+ oxidoreductase | NADP + D-3-Hydroxyhexanoyl-[acp] ⇌ H+ + NADPH + 3-Oxohexanoyl-[acp] | cytosol | 1.1.1.100 | NZ_CP036532_1_1338063_1338797 or NZ_CP036532_1_441983_443503 or NZ_CP036532_1_918124_916592 | -
(3R)-3-Hydroxybutanoyl-[acyl-carrier protein]:NADP+ oxidoreductase | NADP + (R)-3-Hydroxybutanoyl-[acyl-carrier protein] ⇌ H+ + NADPH + Acetoacetyl-ACP | cytosol | 1.1.1.100 | NZ_CP036532_1_1338063_1338797 or NZ_CP036532_1_441983_443503 or NZ_CP036532_1_918124_916592 | -
(3R)-3-Hydroxydodecanoyl-[acyl-carrier-protein]:NADP+ oxidoreductase | NADP + D-3-Hydroxydodecanoyl-[acp] ⇌ H+ + NADPH + 3-oxododecanoyl-acp | cytosol | 1.1.1.100 | NZ_CP036532_1_1338063_1338797 or NZ_CP036532_1_441983_443503 or NZ_CP036532_1_918124_916592 | -
(3R)-3-Hydroxyoctanoyl-[acyl-carrier-protein]:NADP+ oxidoreductase | NADP + (R)-3-Hydroxyoctanoyl-[acyl-carrier protein] ⇌ H+ + NADPH + 3-oxooctanoyl-acp | cytosol | 1.1.1.100 | NZ_CP036532_1_1338063_1338797 or NZ_CP036532_1_441983_443503 or NZ_CP036532_1_918124_916592 | -
(3R)-3-Hydroxytetradecanoyl-[acyl-carrier-protein]:NADP+ oxidoreductase | NADP + HMA ⇌ H+ + NADPH + 3-oxotetradecanoyl-acp | cytosol | 1.1.1.100 | NZ_CP036532_1_1338063_1338797 or NZ_CP036532_1_441983_443503 or NZ_CP036532_1_918124_916592 | -
Octanoyl-[acyl-carrier protein]:malonyl-[acyl-carrier-protein] C-acyltransferase (decarboxylating) | H+ + Octanoyl-ACP + Malonyl-acyl-carrierprotein- → CO2 + 3-oxodecanoyl-acp + ACP | cytosol | 2.3.1.179, 2.3.1.41 | NZ_CP036532_1_1339208_1340461 or NZ_CP036532_1_139637_140842 or NZ_CP036532_1_1434014_1434982 or NZ_CP036532_1_2526525_2527781 or NZ_CP036532_1_441983_443503 or NZ_CP036532_1_683691_682477 or NZ_CP036532_1_918124_916592 | -
(3R)-3-Hydroxydecanoyl-[acyl-carrier-protein]:NADP+ oxidoreductase | H+ + NADPH + 3-oxodecanoyl-acp → NADP + (R)-3-Hydroxydecanoyl-[acyl-carrier protein] | cytosol | 1.1.1.100 | NZ_CP036532_1_1338063_1338797 or NZ_CP036532_1_441983_443503 or NZ_CP036532_1_918124_916592 | -
(3R)-3-Hydroxybutanoyl-[acyl-carrier-protein] hydro-lyase | (R)-3-Hydroxydecanoyl-[acyl-carrier protein] ⇌ H2O + (2E)-Decenoyl-[acp] | cytosol | 4.2.1.59, 4.2.1.58, 4.2.1.60, 4.2.1.61 | NZ_CP036532_1_441983_443503 or NZ_CP036532_1_684224_683724 or NZ_CP036532_1_918124_916592 | -
Tetradecanoyl-[acyl-carrier protein]:malonyl-[acyl-carrier-protein] C-acyltransferase (decarboxylating) | H+ + Myristoyl-ACP + Malonyl-acyl-carrierprotein- → CO2 + 3-oxohexadecanoyl-acp + ACP | cytosol | 2.3.1.179, 2.3.1.41 | NZ_CP036532_1_1339208_1340461 or NZ_CP036532_1_139637_140842 or NZ_CP036532_1_1434014_1434982 or NZ_CP036532_1_2526525_2527781 or NZ_CP036532_1_441983_443503 or NZ_CP036532_1_683691_682477 or NZ_CP036532_1_918124_916592 | -
dodecanoyl-[acyl-carrier-protein]:malonyl-[acyl-carrier-protein] C-acyltransferase (decarboxylating) | H+ + Dodecanoyl-ACP + Malonyl-acyl-carrierprotein- → CO2 + 3-oxotetradecanoyl-acp + ACP | cytosol | 2.3.1.179, 2.3.1.41 | NZ_CP036532_1_1339208_1340461 or NZ_CP036532_1_139637_140842 or NZ_CP036532_1_1434014_1434982 or NZ_CP036532_1_2526525_2527781 or NZ_CP036532_1_441983_443503 or NZ_CP036532_1_683691_682477 or NZ_CP036532_1_918124_916592 | -
butyryl-[acyl-carrier protein]:malonyl-[acyl-carrier-protein] C-acyltransferase (decarboxylating) | H+ + Butyryl-ACP + Malonyl-acyl-carrierprotein- → CO2 + 3-Oxohexanoyl-[acp] + ACP | cytosol | 2.3.1.179, 2.3.1.41 | NZ_CP036532_1_1339208_1340461 or NZ_CP036532_1_139637_140842 or NZ_CP036532_1_1434014_1434982 or NZ_CP036532_1_2526525_2527781 or NZ_CP036532_1_441983_443503 or NZ_CP036532_1_683691_682477 or NZ_CP036532_1_918124_916592 | -
Decanoyl-[acyl-carrier protein]:malonyl-[acyl-carrier-protein] C-acyltransferase (decarboxylating) | H+ + Decanoyl-ACP + Malonyl-acyl-carrierprotein- → CO2 + 3-oxododecanoyl-acp + ACP | cytosol | 2.3.1.179, 2.3.1.41 | NZ_CP036532_1_1339208_1340461 or NZ_CP036532_1_139637_140842 or NZ_CP036532_1_1434014_1434982 or NZ_CP036532_1_2526525_2527781 or NZ_CP036532_1_441983_443503 or NZ_CP036532_1_683691_682477 or NZ_CP036532_1_918124_916592 | -
hexanoyl-[acyl-carrier protein]:malonyl-[acyl-carrier-protein] C-acyltransferase (decarboxylating) | H+ + Hexanoyl-ACP + Malonyl-acyl-carrierprotein- → CO2 + 3-oxooctanoyl-acp + ACP | cytosol | 2.3.1.179, 2.3.1.41 | NZ_CP036532_1_1339208_1340461 or NZ_CP036532_1_139637_140842 or NZ_CP036532_1_1434014_1434982 or NZ_CP036532_1_2526525_2527781 or NZ_CP036532_1_441983_443503 or NZ_CP036532_1_683691_682477 or NZ_CP036532_1_918124_916592 | -
Dodecanoyl-[acyl-carrier-protein] hydrolase | H2O + Dodecanoyl-ACP → H+ + ACP + ddca | cytosol | 3.1.2.21 | NZ_CP036532_1_2256514_2254118 or NZ_CP036532_1_2466249_2468465 | -
acyl-coenzyme A ligase | ATP + CoA + ddca → PPi + H+ + AMP + Lauroyl-CoA | cytosol | 6.2.1.3 | - | -
(3R)-3-Hydroxypalmitoyl-[acyl-carrier protein] hydro-lyase | R-3-hydroxypalmitoyl-acyl-carrierprotein- ⇌ H2O + 2-Hexadecenoyl-[acyl-carrier protein] | cytosol | 4.2.1.59, 4.2.1.58, 4.2.1.60, 4.2.1.61 | NZ_CP036532_1_684224_683724 | -
3-oxoacyl-[acyl-carrier-protein] synthase (n-C12:1) | H+ + Malonyl-acyl-carrierprotein- + cis-dec-3-enoyl-[acyl-carrier protein] → CO2 + ACP + 3-oxo-cis-dodec-5-enoyl-[acyl-carrier protein] | cytosol | 2.3.1.179, 2.3.1.41 | NZ_CP036532_1_1339208_1340461 or NZ_CP036532_1_139637_140842 or NZ_CP036532_1_2526525_2527781 or NZ_CP036532_1_683691_682477 | -
3-oxoacyl-[acyl-carrier-protein] reductase (n-C12:1) | H+ + NADPH + 3-oxo-cis-dodec-5-enoyl-[acyl-carrier protein] ⇌ NADP + (R)-3-hydroxy-cis-dodec-5-enoyl-[acyl-carrier protein] | cytosol | 1.1.1.100 | NZ_CP036532_1_1338063_1338797 | -
3-hydroxyacyl-[acyl-carrier-protein] dehydratase (n-C12:1) | (R)-3-hydroxy-cis-dodec-5-enoyl-[acyl-carrier protein] → H2O + trans-3-cis-5-dodecenoyl-[acyl-carrier protein] | cytosol | 4.2.1.59, 4.2.1.58, 4.2.1.60, 4.2.1.61 | NZ_CP036532_1_684224_683724 | -
3-oxoacyl-[acyl-carrier-protein] synthase (n-C14:1) | H+ + Malonyl-acyl-carrierprotein- + cis-dodec-5-enoyl-[acyl-carrier protein] → CO2 + ACP + 3-oxo-cis-myristol-7-eoyl-[acyl-carrier protein] | cytosol | 2.3.1.179, 2.3.1.41 | NZ_CP036532_1_1339208_1340461 or NZ_CP036532_1_139637_140842 or NZ_CP036532_1_2526525_2527781 or NZ_CP036532_1_683691_682477 | -
3-oxoacyl-[acyl-carrier-protein] reductase (n-C14:1) | H+ + NADPH + 3-oxo-cis-myristol-7-eoyl-[acyl-carrier protein] ⇌ NADP + (R)-3-hydroxy-cis-myristol-7-eoyl-[acyl-carrier protein] | cytosol | 1.1.1.100 | NZ_CP036532_1_1338063_1338797 | -
3-hydroxyacyl-[acyl-carrier-protein] dehydratase (n-C14:1) | (R)-3-hydroxy-cis-myristol-7-eoyl-[acyl-carrier protein] → H2O + trans-3-cis-7-myristoleoyl-[acyl-carrier protein] | cytosol | 4.2.1.59, 4.2.1.58, 4.2.1.60, 4.2.1.61 | NZ_CP036532_1_684224_683724 | -
3-oxoacyl-[acyl-carrier-protein] synthase (n-C16:1) | H+ + Malonyl-acyl-carrierprotein- + Tetradecenoyl-ACP → CO2 + ACP + 3-oxo-cis-palm-9-eoyl-[acyl-carrier protein] | cytosol | 2.3.1.179, 2.3.1.41 | NZ_CP036532_1_1339208_1340461 or NZ_CP036532_1_139637_140842 or NZ_CP036532_1_2526525_2527781 or NZ_CP036532_1_683691_682477 | -
3-oxoacyl-[acyl-carrier-protein] reductase (n-C16:1) | H+ + NADPH + 3-oxo-cis-palm-9-eoyl-[acyl-carrier protein] ⇌ NADP + (R)-3-hydroxy-cis-palm-9-eoyl-[acyl-carrier protein] | cytosol | 1.1.1.100 | NZ_CP036532_1_1338063_1338797 | -
3-hydroxyacyl-[acyl-carrier-protein] dehydratase (n-C16:1) | (R)-3-hydroxy-cis-palm-9-eoyl-[acyl-carrier protein] → H2O + trans-3-cis-9-palmitoleoyl-[acyl-carrier protein] | cytosol | 4.2.1.59, 4.2.1.58, 4.2.1.60, 4.2.1.61 | NZ_CP036532_1_684224_683724 | -
3-oxoacyl-[acyl-carrier-protein] synthase (n-C18:0) | H+ + Malonyl-acyl-carrierprotein- + Palmitoyl-ACP → CO2 + ACP + 3-Oxooctadecanoyl-[acyl-carrier protein] | cytosol | 2.3.1.179, 2.3.1.41 | NZ_CP036532_1_1339208_1340461 or NZ_CP036532_1_139637_140842 or NZ_CP036532_1_2526525_2527781 or NZ_CP036532_1_683691_682477 | -
3-oxoacyl-[acyl-carrier-protein] reductase (n-C18:0) | H+ + NADPH + 3-Oxooctadecanoyl-[acyl-carrier protein] ⇌ NADP + R-3-Hydroxyoctadecanoyl-acyl-carrierprotein- | cytosol | 1.1.1.100 | NZ_CP036532_1_1338063_1338797 | -
3-hydroxyacyl-[acyl-carrier-protein] dehydratase (n-C18:0) | R-3-Hydroxyoctadecanoyl-acyl-carrierprotein- → H2O + trans-octadec-2-enoyl-[acyl-carrier protein] | cytosol | 4.2.1.59, 4.2.1.58, 4.2.1.60, 4.2.1.61 | NZ_CP036532_1_684224_683724 | -
3-oxoacyl-[acyl-carrier-protein] synthase (n-C18:1) | H+ + Malonyl-acyl-carrierprotein- + Hexadecenoyl-ACP → CO2 + ACP + 3-oxo-cis-vacc-11-enoyl-[acyl-carrier protein] | cytosol | 2.3.1.179, 2.3.1.41 | NZ_CP036532_1_1339208_1340461 or NZ_CP036532_1_139637_140842 or NZ_CP036532_1_2526525_2527781 or NZ_CP036532_1_683691_682477 | -
3-oxoacyl-[acyl-carrier-protein] reductase (n-C18:1) | H+ + NADPH + 3-oxo-cis-vacc-11-enoyl-[acyl-carrier protein] ⇌ NADP + (R)-3-hydroxy-cis-vacc-11-enoyl-[acyl-carrier protein] | cytosol | 1.1.1.100 | NZ_CP036532_1_1338063_1338797 | -
3-hydroxyacyl-[acyl-carrier-protein] dehydratase (n-C18:1) | (R)-3-hydroxy-cis-vacc-11-enoyl-[acyl-carrier protein] → H2O + trans-3-cis-11-vacceoyl-[acyl-carrier protein] | cytosol | 4.2.1.59, 4.2.1.58, 4.2.1.60, 4.2.1.61 | NZ_CP036532_1_684224_683724 | -
fatty-acyl-ACP hydrolase | H2O + Decanoyl-ACP → H+ + ACP + Decanoate | cytosol | 3.1.2.14 | - | -
fatty-acid--CoA ligase (decanoate), peroxisomal | ATP + CoA + Decanoate → PPi + H+ + AMP + Decanoyl-CoA | cytosol | 6.2.1.3 | - | -
fatty-acyl-ACP hydrolase | H2O + Myristoyl-ACP → H+ + ACP + Myristic acid | cytosol | 3.1.2.14 | - | -
acyl-coenzyme A ligase | ATP + CoA + Myristic acid → PPi + H+ + AMP + Myristoyl-CoA | cytosol | 6.2.1.3 | - | -
fatty-acyl-ACP hydrolase | H2O + Octanoyl-ACP → H+ + ACP + octanoate | cytosol | 3.1.2.14 | - | -
octanoyl-CoA ligase | ATP + CoA + octanoate → PPi + H+ + AMP + Octanoyl-CoA | cytosol | 6.2.1.3 | - | -
fatty-acid-CoA ligase (decanoate transport via vectoral Co-A coupling) | ATP [cytosol] + CoA [cytosol] + H+ [extracellular space] + Decanoate [extracellular space] → PPi [cytosol] + 2 H+ [cytosol] + AMP [cytosol] + Decanoyl-CoA [cytosol] | several | 6.2.1.3 | - | -
fatty-acid-CoA ligase (dodecanoate transport via vectoral Co-A coupling) | ATP [cytosol] + CoA [cytosol] + H+ [extracellular space] + ddca [extracellular space] → PPi [cytosol] + 2 H+ [cytosol] + AMP [cytosol] + Lauroyl-CoA [cytosol] | several | 6.2.1.3 | - | -
fatty-acid-CoA ligase (tetradecanoate transport via vectoral Co-A coupling) | ATP [cytosol] + CoA [cytosol] + H+ [extracellular space] + Myristic acid [extracellular space] → PPi [cytosol] + 2 H+ [cytosol] + AMP [cytosol] + Myristoyl-CoA [cytosol] | several | 6.2.1.3 | - | -
fatty-acid-CoA ligase (tetradecenoate transport via vectoral Co-A coupling) | ATP [cytosol] + CoA [cytosol] + H+ [extracellular space] + tetradecenoate [extracellular space] → PPi [cytosol] + H+ [cytosol] + AMP [cytosol] + Tetradecenoyl-CoA [cytosol] | several | 6.2.1.3 | - | -
fatty-acid-CoA ligase (hexadecanoate transport via vectoral Co-A coupling) | ATP [cytosol] + CoA [cytosol] + H+ [extracellular space] + Palmitate [extracellular space] → PPi [cytosol] + 2 H+ [cytosol] + AMP [cytosol] + Palmitoyl-CoA [cytosol] | several | 6.2.1.3 | - | -
fatty-acid-CoA ligase (hexadecenoate transport via vectoral Co-A coupling) | ATP [cytosol] + CoA [cytosol] + H+ [extracellular space] + hexadecenoate [extracellular space] → PPi [cytosol] + H+ [cytosol] + AMP [cytosol] + Hexadecenoyl-CoA [cytosol] | several | 6.2.1.3 | - | -
fatty-acid-CoA ligase (octadecanoate transport via vectoral Co-A coupling) | ATP [cytosol] + CoA [cytosol] + H+ [extracellular space] + ocdca [extracellular space] → PPi [cytosol] + 2 H+ [cytosol] + AMP [cytosol] + strcoa [cytosol] | several | 6.2.1.3 | - | -
fatty-acid-CoA ligase (octadecenoate transport via vectoral Co-A coupling) | ATP [cytosol] + CoA [cytosol] + H+ [extracellular space] + octadecenoate [extracellular space] → PPi [cytosol] + H+ [cytosol] + AMP [cytosol] + Octadecenoyl-CoA [cytosol] | several | 6.2.1.3 | - | -
fatty-acid-CoA ligase (hexanoate transport via vectoral Co-A coupling) | ATP [cytosol] + CoA [cytosol] + H+ [extracellular space] + Hexanoate [extracellular space] → PPi [cytosol] + 2 H+ [cytosol] + AMP [cytosol] + Hexanoyl-CoA [cytosol] | several | 6.2.1.3 | - | -
fatty-acid-CoA ligase (octanoate transport via vectoral Co-A coupling) | ATP [cytosol] + CoA [cytosol] + H+ [extracellular space] + octanoate [extracellular space] → PPi [cytosol] + 2 H+ [cytosol] + AMP [cytosol] + Octanoyl-CoA [cytosol] | several | 6.2.1.3 | - | -
fatty-acid--CoA ligase (octadecynoate) | ATP + CoA + octadecynoate → PPi + AMP + Octadecynoyl-CoA | cytosol | 6.2.1.3 | - | -
fatty-acyl-ACP hydrolase | H2O + Octadecanoyl-ACP → H+ + ACP + ocdca | cytosol | 3.1.2.14 | - | -
acyl-coenzyme A ligase | ATP + CoA + ocdca → PPi + H+ + AMP + strcoa | cytosol | 6.2.1.3 | - | -
fatty-acid--CoA ligase (Iso-C16:1) | ATP + CoA + Fatty acid (Iso-C16:1) ⇌ PPi + H+ + AMP + Iso-C16:1 CoA | cytosol | 6.2.1.3 | - | -
fatty-acid--CoA ligase (anteiso-C17:1) | ATP + CoA + Fatty acid (Anteiso-C17:1) ⇌ PPi + H+ + AMP + Anteiso-C17:1 CoA | cytosol | 6.2.1.3 | - | -
fatty-acid--CoA ligase (Iso-C17:1) | ATP + CoA + Fatty acid (Iso-C17:1) ⇌ PPi + H+ + AMP + Iso-C17:1 CoA | cytosol | 6.2.1.3 | - | -
fatty-acid--CoA ligase (Iso-C14:0) | ATP + CoA + fa1 → PPi + AMP + Iso-C14:0 CoA | cytosol | 6.2.1.3 | - | -
fatty-acid--CoA ligase (anteiso-C15:0) | ATP + CoA + fa4 → PPi + AMP + Anteiso-C15:0 CoA | cytosol | 6.2.1.3 | - | -
fatty-acid--CoA ligase (Iso-C15:0) | ATP + CoA + fa3 → PPi + AMP + Iso-C15:0 CoA | cytosol | 6.2.1.3 | - | -
fatty-acid--CoA ligase (Iso-C16:0) | ATP + CoA + fa6 → PPi + AMP + Iso-C16:0 CoA | cytosol | 6.2.1.3 | - | -
fatty-acid--CoA ligase (Iso-C17:0) | ATP + CoA + fa11 → PPi + AMP + Iso-C17:0 CoA | cytosol | 6.2.1.3 | - | -
acyl coa transferase (c18:1(c9)) | ATP + CoA + Oleate → PPi + H+ + AMP + cis-octadec-9-enoyl-coa | cytosol | 6.2.1.3 | - | -
b-ketoacyl synthetase (Iso-C14:0) | 12 H+ + 8 NADPH + 4 Malonyl-acyl-carrierprotein- + Iso-C6:0 ACP → 4 H2O + 4 CO2 + 8 NADP + 4 ACP + Iso-C14:0 ACP | cytosol | 2.3.1.179, 2.3.1.41 | NZ_CP036532_1_1339208_1340461 or NZ_CP036532_1_139637_140842 or NZ_CP036532_1_2526525_2527781 or NZ_CP036532_1_683691_682477 | -
b-ketoacyl synthetase (Iso-C15:0) | 12 H+ + 8 NADPH + 4 Malonyl-acyl-carrierprotein- + Iso-C7:0 ACP → 4 H2O + 4 CO2 + 8 NADP + 4 ACP + iso-C15:0 ACP | cytosol | 2.3.1.179, 2.3.1.41 | NZ_CP036532_1_1339208_1340461 or NZ_CP036532_1_139637_140842 or NZ_CP036532_1_2526525_2527781 or NZ_CP036532_1_683691_682477 | -
b-ketoacyl synthetase (C15:0) | 15 H+ + 10 NADPH + 5 Malonyl-acyl-carrierprotein- + Fatty Acid (n-C5:0 ACP) → 5 H2O + 5 CO2 + 10 NADP + 5 ACP + pentadecanoyl-ACP (n-C15:0ACP) | cytosol | 2.3.1.179, 2.3.1.41 | NZ_CP036532_1_1339208_1340461 or NZ_CP036532_1_139637_140842 or NZ_CP036532_1_2526525_2527781 or NZ_CP036532_1_683691_682477 | -
b-ketoacyl synthetase (Iso-C16:0) | 15 H+ + 10 NADPH + 5 Malonyl-acyl-carrierprotein- + Iso-C6:0 ACP → 5 H2O + 5 CO2 + 10 NADP + 5 ACP + Iso-C16:0 ACP | cytosol | 2.3.1.179, 2.3.1.41 | NZ_CP036532_1_1339208_1340461 or NZ_CP036532_1_139637_140842 or NZ_CP036532_1_2526525_2527781 or NZ_CP036532_1_683691_682477 | -
b-ketoacyl synthetase (C17:0) | 18 H+ + 12 NADPH + 6 Malonyl-acyl-carrierprotein- + Fatty Acid (n-C5:0 ACP) → 6 H2O + 6 CO2 + 12 NADP + 6 ACP + heptadecanoyl-ACP (n-C17:0ACP) | cytosol | 2.3.1.179, 2.3.1.41 | NZ_CP036532_1_1339208_1340461 or NZ_CP036532_1_139637_140842 or NZ_CP036532_1_2526525_2527781 or NZ_CP036532_1_683691_682477 | -
MALONYL-ACPDECARBOX-RXN | H+ + Malonyl-acyl-carrierprotein- → CO2 + Acetyl-ACP | cytosol | 2.3.1.179, 2.3.1.41 | NZ_CP036532_1_1339208_1340461 or NZ_CP036532_1_139637_140842 or NZ_CP036532_1_2526525_2527781 or NZ_CP036532_1_683691_682477 | -
Acyl-[acyl-carrier-protein]:malonyl-[acyl-carrier-protein] C-acyltransferase (decarboxylating) | H+ + Malonyl-acyl-carrierprotein- + Acetyl-ACP → CO2 + Acetoacetyl-ACP + ACP | cytosol | 2.3.1.179, 2.3.1.41 | NZ_CP036532_1_1339208_1340461 or NZ_CP036532_1_139637_140842 or NZ_CP036532_1_1434014_1434982 or NZ_CP036532_1_2526525_2527781 or NZ_CP036532_1_441983_443503 or NZ_CP036532_1_683691_682477 or NZ_CP036532_1_918124_916592 | -
RXN-9548 | H2O + Stearoyl-[acyl-carrier protein] → H+ + ACP + ocdca | cytosol | 3.1.2.14 | - | -

Subsystem: stearate biosynthesis IV